EMBL GEMs Sphingobium herbicidovorans MH: Transport, Outer Membrane Porin
Organism: Sphingobium herbicidovorans MH
74 reactions and 4 genes.
The model file names no subsystems; reactions are grouped by the subsystem or pathway that their identifiers have in BiGG, VMH, KEGG or MetaCyc, so a group may be only a fragment of its pathway.

reaction | equation | compartment | EC | gene rule | PMID
Acetate transport via diffusion (extracellular to periplasm) | Acetate [extracellular space] ⇌ Acetate [periplasm] | several | - | WP_037464915.1 or WP_094182648.1 | -
Alpha-ketoglutarate transport via diffusion (extracellular to periplasm) | 2-Oxoglutarate [extracellular space] ⇌ 2-Oxoglutarate [periplasm] | several | - | - | -
D-alanyl-D-alanine (DalaDala) transport via diffusion (extracellular to periplasm) | D-Alanyl-D-alanine [extracellular space] ⇌ D-Alanyl-D-alanine [periplasm] | several | - | - | -
Arsenite transport via diffusion (extracellular to periplasm) | Arsenite [extracellular space] ⇌ Arsenite [periplasm] | several | - | - | -
L-aspartate transport via diffusion (extracellular to periplasm) | L-Aspartate [extracellular space] ⇌ L-Aspartate [periplasm] | several | - | - | -
Beta-alanine transport via diffusion (extracellular to periplasm) | Beta-Alanine [extracellular space] ⇌ Beta-Alanine [periplasm] | several | - | - | -
Butyrate transport via diffusion (extracellular to periplasm) | Butyrate (n-C4:0) [extracellular space] ⇌ Butyrate (n-C4:0) [periplasm] | several | - | WP_037464915.1 or WP_094182648.1 | -
Calcium (Ca+2) transport via diffusion (extracellular to periplasm) | Calcium [extracellular space] ⇌ Calcium [periplasm] | several | 3.6.3.8 | WP_037464915.1 or WP_094182648.1 | -
Cadmium (Cd+2) transport via diffusion (extracellular to periplasm) | Cadmium [extracellular space] ⇌ Cadmium [periplasm] | several | - | WP_037464915.1 or WP_094182648.1 | -
Cellobiose transport transport via diffusion extracellular to periplasm | Cellobiose [extracellular space] ⇌ Cellobiose [periplasm] | several | - | WP_037469364.1 | -
Cellobiose transport via permease | Cellobiose [periplasm] → Cellobiose [cytosol] | several | - | - | -
Chloride (Cl-1) transport via diffusion (extracellular to periplasm) | Chloride [extracellular space] ⇌ Chloride [periplasm] | several | - | WP_037464915.1 or WP_094182648.1 | -
CO2 transport via diffusion (extracellular to periplasm) | CO2 [extracellular space] ⇌ CO2 [periplasm] | several | - | WP_037464915.1 or WP_094182648.1 | -
Cobalt (Co+2) transport via diffusion (extracellular to periplasm) | Co2+ [extracellular space] ⇌ Co2+ [periplasm] | several | - | WP_037464915.1 or WP_094182648.1 | -
Copper (Cu+2) transport via diffusion (extracellular to periplasm) | Cu2+ [extracellular space] ⇌ Cu2+ [periplasm] | several | - | WP_037464915.1 or WP_094182648.1 | -
Copper (Cu+1) transport via diffusion (extracellular to periplasm) | Cu+ [extracellular space] ⇌ Cu+ [periplasm] | several | - | WP_037464915.1 or WP_094182648.1 | -
L-cysteine transport via diffusion (extracellular to periplasm) | L-Cysteine [extracellular space] ⇌ L-Cysteine [periplasm] | several | - | - | -
D-Alanine transport via diffusion (extracellular to periplasm) | D-Alanine [extracellular space] ⇌ D-Alanine [periplasm] | several | - | - | -
D-arabinose transport via diffusion (extracellular to periplasm) | D Arabinose [extracellular space] ⇌ D Arabinose [periplasm] | several | - | WP_037469364.1 | -
D-lactate transport via diffusion (extracellular to periplasm) | D-Lactate [extracellular space] ⇌ D-Lactate [periplasm] | several | - | - | -
Ethanol transport via diffusion (extracellular to periplasm) | Ethanol [extracellular space] ⇌ Ethanol [periplasm] | several | - | WP_037464915.1 or WP_094182648.1 | -
Iron (II) transport via diffusion (extracellular to periplasm) | Fe2+ [extracellular space] ⇌ Fe2+ [periplasm] | several | - | WP_037464915.1 or WP_094182648.1 | -
Iron (III) transport via diffusion (extracellular to periplasm) | Fe3+ [extracellular space] ⇌ Fe3+ [periplasm] | several | - | WP_037464915.1 or WP_094182648.1 | -
Formate transport via diffusion (extracellular to periplasm) | Formate [extracellular space] ⇌ Formate [periplasm] | several | - | WP_037464915.1 or WP_094182648.1 | -
Fumarate transport via diffusion (extracellular to periplasm) | Fumarate [extracellular space] ⇌ Fumarate [periplasm] | several | - | - | -
Glycero-3-phosphoethanolamine transport via diffusion (extracellular to periplasm) | Sn-Glycero-3-phosphoethanolamine [extracellular space] ⇌ Sn-Glycero-3-phosphoethanolamine [periplasm] | several | - | - | -
Glycerophoglycerol transport via diffusion (extracellular to periplasm) | Glycerophosphoglycerol [extracellular space] ⇌ Glycerophosphoglycerol [periplasm] | several | - | - | -
Glycero-3-phospho-1-inositol transport via diffusion (extracellular to periplasm) | Sn-Glycero-3-phospho-1-inositol [extracellular space] ⇌ Sn-Glycero-3-phospho-1-inositol [periplasm] | several | - | - | -
D-galactose transport via diffusion (extracellular to periplasm) | D-Galactose [extracellular space] ⇌ D-Galactose [periplasm] | several | - | - | -
D-galacturonate transport via diffusion (extracellular to periplasm) | D-Galacturonate [extracellular space] ⇌ D-Galacturonate [periplasm] | several | - | WP_037464915.1 or WP_094182648.1 | -
D-gluconate transport via diffusion (extracellular to periplasm) | D-Gluconate [extracellular space] ⇌ D-Gluconate [periplasm] | several | - | - | -
Glucose transport via diffusion (extracellular to periplasm) | D-Glucose [extracellular space] ⇌ D-Glucose [periplasm] | several | - | - | -
D-glucuronat transport via diffusion (extracellular to periplasm) | D-Glucuronate [extracellular space] ⇌ D-Glucuronate [periplasm] | several | - | WP_037464915.1 or WP_094182648.1 | -
Glycerol-3-phosphate transport via diffusion (extracellular to periplasm) | Glycerol 3-phosphate [extracellular space] ⇌ Glycerol 3-phosphate [periplasm] | several | - | - | -
Glycerol transport via diffusion (extracellular to periplasm) | Glycerol [extracellular space] ⇌ Glycerol [periplasm] | several | - | WP_037464915.1 or WP_094182648.1 | -
H2O transport via diffusion (extracellular to periplasm) | H2O [extracellular space] ⇌ H2O [periplasm] | several | - | WP_037464915.1 or WP_062792994.1 or WP_094182648.1 (can also be spontaneous) | -
H2s transport via diffusion (extracellular to periplasm) | Hydrogen sulfide [extracellular space] ⇌ Hydrogen sulfide [periplasm] | several | - | - | -
Hydrogen transport via diffusion (extracellular to periplasm) | H2 [extracellular space] ⇌ H2 [periplasm] | several | - | WP_037464915.1 or WP_094182648.1 | -
Proton transport via diffusion (extracellular to periplasm) | H+ [extracellular space] ⇌ H+ [periplasm] | several | - | WP_037464915.1 or WP_094182648.1 | -
Hexanoate transport via diffusion (extracellular to periplasm) | Hexanoate (n-C6:0) [extracellular space] ⇌ Hexanoate (n-C6:0) [periplasm] | several | - | - | -
Hypoxanthine transport via diffusion (extracellular to periplasm) | Hypoxanthine [extracellular space] ⇌ Hypoxanthine [periplasm] | several | - | WP_037464915.1 or WP_094182648.1 | -
L-isoleucine transport via diffusion (extracellular to periplasm) | L-Isoleucine [extracellular space] ⇌ L-Isoleucine [periplasm] | several | - | WP_037464915.1 or WP_094182648.1 | -
Potassium transport via diffusion (extracellular to periplasm) | Potassium [extracellular space] ⇌ Potassium [periplasm] | several | - | WP_037464915.1 or WP_094182648.1 | -
L-alanyl-D-glutamate transport via diffusion (extracellular to periplasm) | L-alanine-D-glutamate [extracellular space] ⇌ L-alanine-D-glutamate [periplasm] | several | - | - | -
L-alanyl-L-glutamate transport via diffusion (extracellular to periplasm) | L-alanine-L-glutamate [extracellular space] ⇌ L-alanine-L-glutamate [periplasm] | several | - | - | -
Lactose transport via diffusion (extracellular to periplasm) | Lactose [extracellular space] ⇌ Lactose [periplasm] | several | - | - | -
L-leucine transport via diffusion (extracellular to periplasm) | L-Leucine [extracellular space] ⇌ L-Leucine [periplasm] | several | - | WP_037464915.1 or WP_094182648.1 | -
L-lactate transport via diffusion (extracellular to periplasm) | L-Lactate [extracellular space] ⇌ L-Lactate [periplasm] | several | - | - | -
D-Malate transport via diffusion (extracellular to periplasm) | D-Malate [extracellular space] ⇌ D-Malate [periplasm] | several | - | - | -
Methanol transport via diffusion (extracellular to periplasm) | Methanol [extracellular space] ⇌ Methanol [periplasm] | several | - | WP_037464915.1 or WP_094182648.1 | -
Magnesium (Mg+2) transport via diffusion (extracellular to periplasm) | Magnesium [extracellular space] ⇌ Magnesium [periplasm] | several | - | WP_037464915.1 or WP_094182648.1 | -
Manganese (Mn+2) transport via diffusion (extracellular to periplasm) | Mn2+ [extracellular space] ⇌ Mn2+ [periplasm] | several | - | WP_037464915.1 or WP_094182648.1 | -
Nitrious oxide transport via diffusion (extracellular to periplasm) | Nitrous oxide [extracellular space] ⇌ Nitrous oxide [periplasm] | several | - | - | -
Sodium transport via diffusion (extracellular to periplasm) | Sodium [extracellular space] ⇌ Sodium [periplasm] | several | - | WP_037464915.1 or WP_094182648.1 | -
Ammonia transport via diffusion (extracellular to periplasm) | Ammonium [extracellular space] ⇌ Ammonium [periplasm] | several | - | WP_037464915.1 or WP_094182648.1 (can also be spontaneous) | -
Nickel transport via diffusion (extracellular to periplasm) | Nickel [extracellular space] ⇌ Nickel [periplasm] | several | - | WP_037464915.1 or WP_094182648.1 | -
Nitrite transport via diffusion (extracellular to periplasm) | Nitrite [extracellular space] ⇌ Nitrite [periplasm] | several | - | WP_037464915.1 or WP_094182648.1 | -
Nitrate transport via diffusion (extracellular to periplasm) | Nitrate [extracellular space] ⇌ Nitrate [periplasm] | several | - | WP_037464915.1 or WP_094182648.1 | -
Oxaloacetate transport via diffusion extracellular to periplasm | Oxaloacetate [extracellular space] ⇌ Oxaloacetate [periplasm] | several | 5.3.2.2 | - | -
Orotate transport via diffusion (extracellular to periplasm) | Orotate [extracellular space] ⇌ Orotate [periplasm] | several | - | - | -
Phosphate transport via diffusion (extracellular to periplasm) | Phosphate [extracellular space] ⇌ Phosphate [periplasm] | several | - | WP_037464915.1 or WP_094182648.1 | -
Propionate transport via diffusion | Propionate (n-C3:0) [extracellular space] ⇌ Propionate (n-C3:0) [periplasm] | several | - | WP_037464915.1 or WP_094182648.1 | -
L-Prolinylglycine transport via diffusion (extracellular to periplasm) | L-Prolinylglycine [extracellular space] ⇌ L-Prolinylglycine [periplasm] | several | - | - | -
Putrescine transport via diffusion (extracellular to periplasm) | Putrescine [extracellular space] ⇌ Putrescine [periplasm] | several | - | - | -
Pyruvate transport via diffusion (extracellular to periplasm) | Pyruvate [extracellular space] ⇌ Pyruvate [periplasm] | several | - | WP_037464915.1 or WP_094182648.1 | -
Raffinose transport transport via diffusion extracellular to periplasm | Raffinose [extracellular space] ⇌ Raffinose [periplasm] | several | - | WP_037469364.1 | -
Shikimate transport via diffusion (extracellular to periplasm) | Shikimate [extracellular space] ⇌ Shikimate [periplasm] | several | - | - | -
Sulfite transport via diffusion (extracellular to periplasm) | Sulfite [extracellular space] ⇌ Sulfite [periplasm] | several | - | WP_037464915.1 or WP_094182648.1 | -
Sulfate transport via diffusion (extracellular to periplasm) | Sulfate [extracellular space] ⇌ Sulfate [periplasm] | several | - | WP_037464915.1 or WP_094182648.1 | -
Succinate transport via diffusion (extracellular to periplasm) | Succinate [extracellular space] ⇌ Succinate [periplasm] | several | - | - | -
Taurine transport via diffusion (extracellular to periplasm) | Taurine [extracellular space] ⇌ Taurine [periplasm] | several | - | WP_037464915.1 or WP_094182648.1 | -
Thiosulfate transport via diffusion (extracellular to periplasm) | Thiosulfate [extracellular space] ⇌ Thiosulfate [periplasm] | several | - | WP_037464915.1 or WP_094182648.1 | -
L-valine transport via diffusion (extracellular to periplasm) | L-Valine [extracellular space] ⇌ L-Valine [periplasm] | several | - | WP_037464915.1 or WP_094182648.1 | -
Zinc (Zn+2) transport via diffusion (extracellular to periplasm) | Zinc [extracellular space] ⇌ Zinc [periplasm] | several | - | WP_037464915.1 or WP_094182648.1 | -

Genes: WP_037464915.1, WP_094182648.1, WP_037469364.1, WP_062792994.1